AGORA2 Paeniclostridium sordellii JGS444: Respiration
Organism: Paeniclostridium sordellii JGS444
6 reactions and 9 genes.
Reactions are grouped by the subsystem they have in other AGORA2 strains.

1. ATP synthase (four protons for one ATP) (ATPS4), EC 3.6.3.14
   ADP [cytoplasm] + 4 proton [extracellular] + hydrogenphosphate [cytoplasm] => ATP [cytoplasm] + Water [cytoplasm] + 3 proton [cytoplasm]
   Genes: Paeniclostridium_sordellii_JGS444__.RAST.CDS.3412 and unknown gene and Paeniclostridium_sordellii_JGS444__.RAST.CDS.3420 and Paeniclostridium_sordellii_JGS444__.RAST.CDS.3418 and unknown genes and Paeniclostridium_sordellii_JGS444__.RAST.CDS.3416 and Paeniclostridium_sordellii_JGS444__.RAST.CDS.3419 and Paeniclostridium_sordellii_JGS444__.RAST.CDS.3417

2. cytochrome oxidase bd (ubiquinol-8: 2 protons) (CYTBD), EC 1.10.3.14
   2 proton [cytoplasm] + 0.5 O2 [cytoplasm] + Ubiquinol-8 [cytoplasm] => Water [cytoplasm] + 2 proton [extracellular] + Ubiquinone-8 [cytoplasm]
   Genes: unknown genes and Paeniclostridium_sordellii_JGS444__.RAST.CDS.1431 and unknown genes

3. hydrogen:ferredoxin oxidoreductase (HYD4), EC 1.12.7.2
   Reduced ferredoxin => Oxidized ferredoxin + Hydrogen  (cytoplasm)

4. NADH dehydrogenase (menaquinone-8 & 0 protons) (NADH10), EC 1.6.5.3
   proton + Menaquinone 8 + Nicotinamide adenine dinucleotide - reduced => Menaquinol 8 + Nicotinamide adenine dinucleotide  (cytoplasm)
   Genes: Paeniclostridium_sordellii_JGS444__.RAST.CDS.154 or Paeniclostridium_sordellii_JGS444__.RAST.CDS.1718

5. NADH dehydrogenase (ubiquinone-8 ) (NADH5), EC 1.6.5.3
   proton + Nicotinamide adenine dinucleotide - reduced + Ubiquinone-8 => Nicotinamide adenine dinucleotide + Ubiquinol-8  (cytoplasm)
   Genes: Paeniclostridium_sordellii_JGS444__.RAST.CDS.1718 or Paeniclostridium_sordellii_JGS444__.RAST.CDS.154

6. NADH dehydrogenase (demethylmenaquinone-8 & 0 protons) (NADH9), EC 1.6.5.3
   2-Demethylmenaquinone 8 + proton + Nicotinamide adenine dinucleotide - reduced => 2-Demethylmenaquinol 8 + Nicotinamide adenine dinucleotide  (cytoplasm)
   Genes: Paeniclostridium_sordellii_JGS444__.RAST.CDS.1718 or Paeniclostridium_sordellii_JGS444__.RAST.CDS.154